Alpha-ribazole biosynthesis in Micromonospora carbonacea

Class: Nucleoside biosynthesis. Proteins placed by automatic annotation (unreviewed entries).

Sub-pathway: alpha-ribazole from 5,6-dimethylbenzimidazole
Step 1 of 2: nicotinate-nucleotide--dimethylbenzimidazole phosphoribosyltransferase (EC 2.4.2.21). Genes: cobT (GA0070563_114116, A0A1C5ALI5)
  5,6-dimethylbenzimidazole + nicotinate beta-D-ribonucleotide = alpha-ribazole 5'-phosphate + nicotinate + H(+) [RHEA:11196]
